A KEGG organism pathway
Organism: Mus caroli (Ryukyu mouse) (Eukaryotes > Animals > Mammals > Rodents)
Genes are placed on KEGG's reference pathway by orthology. The organism may not use every step.

[Interactions and regulation (reference wiring, genes placed by orthology)]
Ptch1 inhibits Smo.
Smurf1/Smurf2 activates Ptch1.
Stk36 inhibits Sufu.
Grk5/Grk4/Grk6 activates Smo by phosphorylation.
Prkacb/Prkaca activates Smo by phosphorylation.
Csnk1a1 group (Csnk1a1, Csnk1g3, Csnk1g1, Csnk1g2, Csnk1e) activates Smo by phosphorylation.

[Genes]
Gsk3b (110311365): glycogen synthase kinase-3 beta isoform X2 [K03083; EC 2.7.11.26]
Skp1 (110305852): S-phase kinase-associated protein 1 [K03094]
Cul1 (110296040): cullin-1 [K03347]
Btrc (110285422): F-box/WD repeat-containing protein 1A isoform X8 [K03362]
Fbxw11 (110304634): F-box/WD repeat-containing protein 11 isoform X5 [K03362]
Rbx1 (110310464): E3 ubiquitin-protein ligase RBX1 [K03868; EC 2.3.2.32]
Cul3 (110291329): cullin-3 isoform X1 [K03869]
Prkacb (110290795): cAMP-dependent protein kinase catalytic subunit beta isoform X2 [K04345; EC 2.7.11.11]
Prkaca (110300173): cAMP-dependent protein kinase catalytic subunit alpha isoform X1 [K04345; EC 2.7.11.11]
Bmp4 (110309274): bone morphogenetic protein 4 [K04662]
Smurf1 (110294160): E3 ubiquitin-protein ligase SMURF1 isoform X1 [K04678; EC 2.3.2.26]
Smurf2 (110304371): E3 ubiquitin-protein ligase SMURF2 isoform X1 [K04678; EC 2.3.2.26]
Ptch1 (110307775): protein patched homolog 1 isoform X1 [K06225]
Smo (110296420): smoothened homolog [K06226]
Stk36 (110300108): serine/threonine-protein kinase 36 isoform X1 [K06228; EC 2.7.11.1]
Sufu (110285570): suppressor of fused homolog isoform X1 [K06229]
Grk5 (110285684): G protein-coupled receptor kinase 5 [K08291; EC 2.7.11.16]
Grk4 (110294130): G protein-coupled receptor kinase 4 [K08291; EC 2.7.11.16]
Grk6 (110307882): G protein-coupled receptor kinase 6 [K08291; EC 2.7.11.16]
Csnk1a1 (110284498): casein kinase I isoform X1 [K08957; EC 2.7.11.1]
Csnk1g3 (110284668): casein kinase I isoform X1 [K08958; EC 2.7.11.1]
Csnk1g1 (110301177): casein kinase I isoform X2 [K08958; EC 2.7.11.1]
Csnk1g2 (110303014): casein kinase I isoform X1 [K08958; EC 2.7.11.1]
Csnk1e (110310208): casein kinase I isoform X1 [K08960; EC 2.7.11.1]
En2 (110294764): homeobox protein engrailed-2 [K09319]
En1 (110304809): homeobox protein engrailed-1 [K09319]
Spopl (110285812): speckle-type POZ protein-like isoform X2 [K10523]
110291648: TD and POZ domain-containing protein 4 [K10523]
110291855: TD and POZ domain-containing protein 4-like [K10523]
Spop (110305350): speckle-type POZ protein [K10523]
Hhat (110300857): protein-cysteine N-palmitoyltransferase HHAT [K24678; EC 2.3.1.-]
Disp1 (110291543): protein dispatched 1 [K24680]

This pathway is Hedgehog signaling pathway - fly - Mus caroli (Ryukyu mouse).
KEGG pathway mcal04341
Class: Environmental Information Processing > Signal transduction
